# Riboflavin metabolism - Skermanella rosea
KEGG pathway sroe00740
Organism: Skermanella rosea (Prokaryotes > Bacteria > Alphaproteobacteria > Skermanella)
The steps and any description are KEGG's general ones. This genome's genes are matched to them by orthology.
Class: Metabolism > Metabolism of cofactors and vitamins

[Reactions]
- GTP => 2,5-Diamino-6-(5-phospho-D-ribosylamino)pyrimidin-4(3H)-one. GTP + 4 H2O <=> Formate + 2,5-Diamino-6-(5-phospho-D-ribosylamino)pyrimidin-4(3H)-one + 2 Orthophosphate (R00425, EC 3.5.4.25). Catalysed by GTP cyclohydrolase II: ribA (JL101_027095); 3,4-dihydroxy 2-butanone 4-phosphate synthase / GTP cyclohydrolase II: ribB (JL101_001350).
- 2,5-Diamino-6-(5-phospho-D-ribosylamino)pyrimidin-4(3H)-one => 5-Amino-6-(5'-phosphoribosylamino)uracil. 2,5-Diamino-6-(5-phospho-D-ribosylamino)pyrimidin-4(3H)-one + H2O <=> 5-Amino-6-(5'-phosphoribosylamino)uracil + Ammonia (R03459, EC 3.5.4.26). Catalysed by diaminohydroxyphosphoribosylaminopyrimidine deaminase / 5-amino-6-(5-phosphoribosylamino)uracil reductase: ribD (JL101_001335).
- 5-Amino-6-(5'-phosphoribosylamino)uracil => 5-Amino-6-(5'-phospho-D-ribitylamino)uracil. 5-Amino-6-(5'-phospho-D-ribitylamino)uracil + NADP+ <=> 5-Amino-6-(5'-phosphoribosylamino)uracil + NADPH + H+ (R03458, EC 1.1.1.193). Catalysed by diaminohydroxyphosphoribosylaminopyrimidine deaminase / 5-amino-6-(5-phosphoribosylamino)uracil reductase: ribD.
- D-Ribulose 5-phosphate => L-3,4-Dihydroxybutan-2-one 4-phosphate. D-Ribulose 5-phosphate <=> L-3,4-Dihydroxybutan-2-one 4-phosphate + Formate (R07281, EC 4.1.99.12). Catalysed by 3,4-dihydroxy 2-butanone 4-phosphate synthase / GTP cyclohydrolase II: ribB.
- Riboflavin => FMN. ATP + Riboflavin <=> ADP + FMN (R00549, EC 2.7.1.26). Catalysed by riboflavin kinase / FMN adenylyltransferase: JL101_019545.
- FMN => FAD. ATP + FMN <=> Diphosphate + FAD (R00161, EC 2.7.7.2). Catalysed by riboflavin kinase / FMN adenylyltransferase: JL101_019545.
- Reduced FMN => Dimethylbenzimidazole. Reduced FMN + Oxygen <=> Dimethylbenzimidazole + D-Erythrose 4-phosphate + H2O (R09083, EC 1.13.11.79). Catalysed by 5,6-dimethylbenzimidazole synthase: bluB (JL101_014560).
- Dimethylallyl diphosphate => Dimethylallyl phosphate. Dimethylallyl diphosphate + H2O <=> Dimethylallyl phosphate + Orthophosphate (R12896, EC 3.6.1.-). Catalysed by ADP-ribose diphosphatase: JL101_012535.
